ecModel (Yeast-Species-GEMs, ec_Kluyveromyces_marxianus_GEM): Fatty acid elongation
Organism: Kluyveromyces marxianus
52 reactions and 7 genes.

1. peroxisomal acyl-CoA thioesterase (r_0844), EC 3.1.2.2
   decanoyl-CoA + H2O => coenzyme A + decanoate + H+  (peroxisome)
   Genes: TES1 [W0TCM8_KLUMD]

2. peroxisomal acyl-CoA thioesterase (r_0845), EC 3.1.2.2
   H2O + lauroyl-CoA => coenzyme A + H+ + laurate  (peroxisome)
   Genes: TES1 [W0TCM8_KLUMD]

3. peroxisomal acyl-CoA thioesterase (r_0847), EC 3.1.2.2
   H2O + palmitoyl-CoA => coenzyme A + H+ + palmitate  (peroxisome)
   Genes: TES1 [W0TCM8_KLUMD]

4. peroxisomal acyl-CoA thioesterase (r_0848), EC 3.1.2.2
   H2O + myristoyl-CoA => coenzyme A + H+ + myristate  (peroxisome)
   Genes: TES1 [W0TCM8_KLUMD]

5. peroxisomal acyl-CoA thioesterase (r_0849), EC 3.1.2.2
   H2O + stearoyl-CoA => coenzyme A + H+ + stearate  (peroxisome)
   Genes: TES1 [W0TCM8_KLUMD]

6. peroxisomal acyl-CoA thioesterase (r_0850), EC 3.1.2.2
   H2O + octanoyl-CoA => coenzyme A + H+ + octanoate  (peroxisome)
   Genes: TES1 [W0TCM8_KLUMD]

7. enoyl-ACP reductase (butanoyl-ACP) (r_2151), EC 1.3.1.104
   H+ + NADPH + trans-but-2-enoyl-ACP => NADP(+) + butanoyl-ACP  (mitochondrion)
   Genes: ETR1 [W0TD46_KLUMD]

8. enoyl-ACP reductase (hexanoyl-ACP) (r_2152), EC 1.3.1.104
   H+ + NADPH + trans-hex-2-enoyl-ACP => NADP(+) + hexanoyl-ACP  (mitochondrion)
   Genes: ETR1 [W0TD46_KLUMD]

9. enoyl-ACP reductase (octanoyl-ACP) (r_2153), EC 1.3.1.104
   H+ + NADPH + trans-oct-2-enoyl-ACP => NADP(+) + octanoyl-ACP  (mitochondrion)
   Genes: ETR1 [W0TD46_KLUMD]

10. peroxisomal acyl-CoA thioesterase (4:0) (r_2232), EC 3.1.2.2
   H2O + butanoyl-CoA => coenzyme A + H+ + butyrate  (peroxisome)
   Genes: TES1 [W0TCM8_KLUMD]

11. peroxisomal acyl-CoA thioesterase (6:0) (r_2233), EC 3.1.2.2
   H2O + hexanoyl-CoA => coenzyme A + H+ + hexanoate  (peroxisome)
   Genes: TES1 [W0TCM8_KLUMD]

12. peroxisomal acyl-CoA thioesterase (16:1) (r_2234), EC 3.1.2.2
   H2O + palmitoleoyl-CoA(4-) => coenzyme A + H+ + palmitoleate  (peroxisome)
   Genes: TES1 [W0TCM8_KLUMD]

13. peroxisomal acyl-CoA thioesterase (18:1) (r_2235), EC 3.1.2.2
   H2O + oleoyl-CoA => coenzyme A + H+ + oleate  (peroxisome)
   Genes: TES1 [W0TCM8_KLUMD]

14. B-ketoacyl-CoA reductase ((S)-3-hydroxytetradecanoyl-CoA) (No1) (r_2161No1)
   H+ [endoplasmic reticulum membrane] + 3-oxotetradecanoyl-CoA [endoplasmic reticulum membrane] + NADPH [endoplasmic reticulum membrane] + 7.5689e-05 prot_W0T7P9 [cytoplasm] => NADP(+) [endoplasmic reticulum membrane] + (S)-3-hydroxytetradecanoyl-CoA [endoplasmic reticulum membrane]
   Genes: IFA38 [W0T7P9_KLUMD]

15. B-hydroxyacyl-CoA dehydratase (trans-tetradec-2-enoyl-CoA) (No1) (r_2168No1)
   (S)-3-hydroxytetradecanoyl-CoA [endoplasmic reticulum membrane] + 1.382e-10 prot_W0T8S9 [cytoplasm] => H2O [endoplasmic reticulum membrane] + trans-tetradec-2-enoyl-CoA [endoplasmic reticulum membrane]
   Genes: PHS1 [W0T8S9_KLUMD]

16. trans-2-enoyl-CoA reductase (n-C14:0CoA) (r_2175), EC 1.3.1.93
   H+ + NADPH + trans-tetradec-2-enoyl-CoA => myristoyl-CoA + NADP(+)  (endoplasmic reticulum membrane)
   Genes: TSC13 [W0T472_KLUMD]

17. B-hydroxyacyl-CoA dehydratase (trans-tetradec-2-enoyl-CoA) (reversible) (No1) (r_2168_REVNo1)
   H2O [endoplasmic reticulum membrane] + trans-tetradec-2-enoyl-CoA [endoplasmic reticulum membrane] + 1.382e-10 prot_W0T8S9 [cytoplasm] => (S)-3-hydroxytetradecanoyl-CoA [endoplasmic reticulum membrane]
   Genes: PHS1 [W0T8S9_KLUMD]

18. B-ketoacyl-CoA reductase ((S)-3-hydroxypalmitoyl-CoA) (No1) (r_2162No1)
   H+ [endoplasmic reticulum membrane] + 3-oxopalmitoyl-CoA [endoplasmic reticulum membrane] + NADPH [endoplasmic reticulum membrane] + 7.5689e-05 prot_W0T7P9 [cytoplasm] => NADP(+) [endoplasmic reticulum membrane] + (S)-3-hydroxypalmitoyl-CoA [endoplasmic reticulum membrane]
   Genes: IFA38 [W0T7P9_KLUMD]

19. B-hydroxyacyl-CoA dehydratase (trans-hexadec-2-enoyl-CoA) (No1) (r_2169No1)
   (S)-3-hydroxypalmitoyl-CoA [endoplasmic reticulum membrane] + 1.382e-10 prot_W0T8S9 [cytoplasm] => H2O [endoplasmic reticulum membrane] + trans-hexadec-2-enoyl-CoA [endoplasmic reticulum membrane]
   Genes: PHS1 [W0T8S9_KLUMD]

20. trans-2-enoyl-CoA reductase (n-C16:0CoA) (r_2176), EC 1.3.1.93
   H+ + NADPH + trans-hexadec-2-enoyl-CoA => palmitoyl-CoA + NADP(+)  (endoplasmic reticulum membrane)
   Genes: TSC13 [W0T472_KLUMD]

21. elongase II (3-oxooctadecanoyl-CoA) (No1) (r_2156No1)
   malonyl-CoA [endoplasmic reticulum membrane] + H+ [endoplasmic reticulum membrane] + palmitoyl-CoA [endoplasmic reticulum membrane] + 0.00010288 prot_W0T4N5 [cytoplasm] => carbon dioxide [endoplasmic reticulum membrane] + coenzyme A [endoplasmic reticulum membrane] + 3-oxooctadecanoyl-CoA [endoplasmic reticulum membrane]
   Genes: ELO2 [W0T4N5_KLUMD]

22. B-ketoacyl-CoA reductase (3-hydroxyoctadecanoyl-CoA) (No1) (r_2163No1)
   H+ [endoplasmic reticulum membrane] + 3-oxooctadecanoyl-CoA [endoplasmic reticulum membrane] + NADPH [endoplasmic reticulum membrane] + 7.5689e-05 prot_W0T7P9 [cytoplasm] => NADP(+) [endoplasmic reticulum membrane] + 3-hydroxyoctadecanoyl-CoA [endoplasmic reticulum membrane]
   Genes: IFA38 [W0T7P9_KLUMD]

23. B-hydroxyacyl-CoA dehydratase (trans-octadec-2-enoyl-CoA) (No1) (r_2170No1)
   3-hydroxyoctadecanoyl-CoA [endoplasmic reticulum membrane] + 1.382e-10 prot_W0T8S9 [cytoplasm] => H2O [endoplasmic reticulum membrane] + trans-octadec-2-enoyl-CoA [endoplasmic reticulum membrane]
   Genes: PHS1 [W0T8S9_KLUMD]

24. trans-2-enoyl-CoA reductase (n-C18:0CoA) (r_2177), EC 1.3.1.93
   H+ + NADPH + trans-octadec-2-enoyl-CoA => stearoyl-CoA + NADP(+)  (endoplasmic reticulum membrane)
   Genes: TSC13 [W0T472_KLUMD]

25. elongase II or III (3-oxoicosanoyl-CoA) (arm) (arm_r_2157)
   malonyl-CoA + H+ + stearoyl-CoA => pmet_r_2157  (endoplasmic reticulum membrane)
   Genes: ELO2 [W0T4N5_KLUMD] or ELO3 [W0TBZ3_KLUMD]

26. elongase II or III (3-oxoicosanoyl-CoA) (No1) (r_2157No1)
   0.00010288 prot_W0T4N5 [cytoplasm] + pmet_r_2157 [endoplasmic reticulum membrane] => carbon dioxide [endoplasmic reticulum membrane] + coenzyme A [endoplasmic reticulum membrane] + 3-oxoicosanoyl-CoA [endoplasmic reticulum membrane]
   Genes: ELO2 [W0T4N5_KLUMD]

27. B-ketoacyl-CoA reductase (3-hydroxyicosanoyl-CoA) (No1) (r_2164No1)
   H+ [endoplasmic reticulum membrane] + 3-oxoicosanoyl-CoA [endoplasmic reticulum membrane] + NADPH [endoplasmic reticulum membrane] + 7.5689e-05 prot_W0T7P9 [cytoplasm] => NADP(+) [endoplasmic reticulum membrane] + 3-hydroxyicosanoyl-CoA [endoplasmic reticulum membrane]
   Genes: IFA38 [W0T7P9_KLUMD]

28. B-hydroxyacyl-CoA dehydratase (trans-icos-2-enoyl-CoA) (No1) (r_2171No1)
   3-hydroxyicosanoyl-CoA [endoplasmic reticulum membrane] + 1.382e-10 prot_W0T8S9 [cytoplasm] => H2O [endoplasmic reticulum membrane] + trans-icos-2-enoyl-CoA [endoplasmic reticulum membrane]
   Genes: PHS1 [W0T8S9_KLUMD]

29. trans-2-enoyl-CoA reductase (n-C20:0CoA) (r_2178), EC 1.3.1.93
   H+ + NADPH + trans-icos-2-enoyl-CoA => icosanoyl-CoA + NADP(+)  (endoplasmic reticulum membrane)
   Genes: TSC13 [W0T472_KLUMD]

30. elongase II or III (3-oxodocosanoyl-CoA) (arm) (arm_r_2158)
   malonyl-CoA + H+ + icosanoyl-CoA => pmet_r_2158  (endoplasmic reticulum membrane)
   Genes: ELO2 [W0T4N5_KLUMD] or ELO3 [W0TBZ3_KLUMD]

31. elongase II or III (3-oxodocosanoyl-CoA) (No1) (r_2158No1)
   0.00010288 prot_W0T4N5 [cytoplasm] + pmet_r_2158 [endoplasmic reticulum membrane] => carbon dioxide [endoplasmic reticulum membrane] + coenzyme A [endoplasmic reticulum membrane] + 3-oxodocosanoyl-CoA [endoplasmic reticulum membrane]
   Genes: ELO2 [W0T4N5_KLUMD]

32. B-ketoacyl-CoA reductase (3-hydroxydocosanoyl-CoA) (No1) (r_2165No1)
   H+ [endoplasmic reticulum membrane] + 3-oxodocosanoyl-CoA [endoplasmic reticulum membrane] + NADPH [endoplasmic reticulum membrane] + 7.5689e-05 prot_W0T7P9 [cytoplasm] => NADP(+) [endoplasmic reticulum membrane] + 3-hydroxydocosanoyl-CoA [endoplasmic reticulum membrane]
   Genes: IFA38 [W0T7P9_KLUMD]

33. B-hydroxyacyl-CoA dehydratase (trans-docos-2-enoyl-CoA) (No1) (r_2172No1)
   3-hydroxydocosanoyl-CoA [endoplasmic reticulum membrane] + 1.382e-10 prot_W0T8S9 [cytoplasm] => H2O [endoplasmic reticulum membrane] + trans-docos-2-enoyl-CoA [endoplasmic reticulum membrane]
   Genes: PHS1 [W0T8S9_KLUMD]

34. trans-2-enoyl-CoA reductase (n-C22:0CoA) (r_2179), EC 1.3.1.93
   H+ + NADPH + trans-docos-2-enoyl-CoA => docosanoyl-CoA + NADP(+)  (endoplasmic reticulum membrane)
   Genes: TSC13 [W0T472_KLUMD]

35. elongase II or III (3-oxotetracosanoyl-CoA) (arm) (arm_r_2159)
   malonyl-CoA + H+ + docosanoyl-CoA => pmet_r_2159  (endoplasmic reticulum membrane)
   Genes: ELO2 [W0T4N5_KLUMD] or ELO3 [W0TBZ3_KLUMD]

36. elongase II or III (3-oxotetracosanoyl-CoA) (No1) (r_2159No1)
   0.00010288 prot_W0T4N5 [cytoplasm] + pmet_r_2159 [endoplasmic reticulum membrane] => carbon dioxide [endoplasmic reticulum membrane] + coenzyme A [endoplasmic reticulum membrane] + 3-oxotetracosanoyl-CoA [endoplasmic reticulum membrane]
   Genes: ELO2 [W0T4N5_KLUMD]

37. B-ketoacyl-CoA reductase (3-hydroxytetracosanoyl-CoA) (No1) (r_2166No1)
   H+ [endoplasmic reticulum membrane] + 3-oxotetracosanoyl-CoA [endoplasmic reticulum membrane] + NADPH [endoplasmic reticulum membrane] + 7.5689e-05 prot_W0T7P9 [cytoplasm] => NADP(+) [endoplasmic reticulum membrane] + 3-hydroxytetracosanoyl-CoA [endoplasmic reticulum membrane]
   Genes: IFA38 [W0T7P9_KLUMD]

38. B-hydroxyacyl-CoA dehydratase (trans-tetracos-2-enoyl-CoA) (No1) (r_2173No1)
   3-hydroxytetracosanoyl-CoA [endoplasmic reticulum membrane] + 1.382e-10 prot_W0T8S9 [cytoplasm] => H2O [endoplasmic reticulum membrane] + trans-tetracos-2-enoyl-CoA [endoplasmic reticulum membrane]
   Genes: PHS1 [W0T8S9_KLUMD]

39. trans-2-enoyl-CoA reductase (n-C24:0CoA) (r_2180), EC 1.3.1.93
   H+ + NADPH + trans-tetracos-2-enoyl-CoA => tetracosanoyl-CoA + NADP(+)  (endoplasmic reticulum membrane)
   Genes: TSC13 [W0T472_KLUMD]

40. elongase III (3-oxohexacosanoyl-CoA) (No1) (r_2160No1)
   malonyl-CoA [endoplasmic reticulum membrane] + H+ [endoplasmic reticulum membrane] + tetracosanoyl-CoA [endoplasmic reticulum membrane] + 0.00010288 prot_W0TBZ3 [cytoplasm] => carbon dioxide [endoplasmic reticulum membrane] + coenzyme A [endoplasmic reticulum membrane] + 3-oxohexacosanoyl-CoA [endoplasmic reticulum membrane]
   Genes: ELO3 [W0TBZ3_KLUMD]

41. B-ketoacyl-CoA reductase ((S)-3-hydroxyhexacosanoyl-CoA) (No1) (r_2167No1)
   H+ [endoplasmic reticulum membrane] + 3-oxohexacosanoyl-CoA [endoplasmic reticulum membrane] + NADPH [endoplasmic reticulum membrane] + 7.5689e-05 prot_W0T7P9 [cytoplasm] => NADP(+) [endoplasmic reticulum membrane] + (S)-3-hydroxyhexacosanoyl-CoA [endoplasmic reticulum membrane]
   Genes: IFA38 [W0T7P9_KLUMD]

42. B-hydroxyacyl-CoA dehydratase (trans-hexacos-2-enoyl-CoA) (No1) (r_2174No1)
   (S)-3-hydroxyhexacosanoyl-CoA [endoplasmic reticulum membrane] + 1.382e-10 prot_W0T8S9 [cytoplasm] => H2O [endoplasmic reticulum membrane] + trans-hexacos-2-enoyl-CoA [endoplasmic reticulum membrane]
   Genes: PHS1 [W0T8S9_KLUMD]

43. trans-2-enoyl-CoA reductase (n-C26:0CoA) (r_2181), EC 1.3.1.93
   H+ + NADPH + trans-hexacos-2-enoyl-CoA => NADP(+) + hexacosanoyl-CoA  (endoplasmic reticulum membrane)
   Genes: TSC13 [W0T472_KLUMD]

44. B-hydroxyacyl-CoA dehydratase (trans-hexacos-2-enoyl-CoA) (reversible) (No1) (r_2174_REVNo1)
   H2O [endoplasmic reticulum membrane] + trans-hexacos-2-enoyl-CoA [endoplasmic reticulum membrane] + 1.382e-10 prot_W0T8S9 [cytoplasm] => (S)-3-hydroxyhexacosanoyl-CoA [endoplasmic reticulum membrane]
   Genes: PHS1 [W0T8S9_KLUMD]

45. B-hydroxyacyl-CoA dehydratase (trans-tetracos-2-enoyl-CoA) (reversible) (No1) (r_2173_REVNo1)
   H2O [endoplasmic reticulum membrane] + trans-tetracos-2-enoyl-CoA [endoplasmic reticulum membrane] + 1.382e-10 prot_W0T8S9 [cytoplasm] => 3-hydroxytetracosanoyl-CoA [endoplasmic reticulum membrane]
   Genes: PHS1 [W0T8S9_KLUMD]

46. elongase II or III (3-oxotetracosanoyl-CoA) (No2) (r_2159No2)
   0.00010288 prot_W0TBZ3 [cytoplasm] + pmet_r_2159 [endoplasmic reticulum membrane] => carbon dioxide [endoplasmic reticulum membrane] + coenzyme A [endoplasmic reticulum membrane] + 3-oxotetracosanoyl-CoA [endoplasmic reticulum membrane]
   Genes: ELO3 [W0TBZ3_KLUMD]

47. B-hydroxyacyl-CoA dehydratase (trans-docos-2-enoyl-CoA) (reversible) (No1) (r_2172_REVNo1)
   H2O [endoplasmic reticulum membrane] + trans-docos-2-enoyl-CoA [endoplasmic reticulum membrane] + 1.382e-10 prot_W0T8S9 [cytoplasm] => 3-hydroxydocosanoyl-CoA [endoplasmic reticulum membrane]
   Genes: PHS1 [W0T8S9_KLUMD]

48. elongase II or III (3-oxodocosanoyl-CoA) (No2) (r_2158No2)
   0.00010288 prot_W0TBZ3 [cytoplasm] + pmet_r_2158 [endoplasmic reticulum membrane] => carbon dioxide [endoplasmic reticulum membrane] + coenzyme A [endoplasmic reticulum membrane] + 3-oxodocosanoyl-CoA [endoplasmic reticulum membrane]
   Genes: ELO3 [W0TBZ3_KLUMD]

49. B-hydroxyacyl-CoA dehydratase (trans-icos-2-enoyl-CoA) (reversible) (No1) (r_2171_REVNo1)
   H2O [endoplasmic reticulum membrane] + trans-icos-2-enoyl-CoA [endoplasmic reticulum membrane] + 1.382e-10 prot_W0T8S9 [cytoplasm] => 3-hydroxyicosanoyl-CoA [endoplasmic reticulum membrane]
   Genes: PHS1 [W0T8S9_KLUMD]

50. elongase II or III (3-oxoicosanoyl-CoA) (No2) (r_2157No2)
   pmet_r_2157 [endoplasmic reticulum membrane] + 0.00010288 prot_W0TBZ3 [cytoplasm] => carbon dioxide [endoplasmic reticulum membrane] + coenzyme A [endoplasmic reticulum membrane] + 3-oxoicosanoyl-CoA [endoplasmic reticulum membrane]
   Genes: ELO3 [W0TBZ3_KLUMD]

51. B-hydroxyacyl-CoA dehydratase (trans-octadec-2-enoyl-CoA) (reversible) (No1) (r_2170_REVNo1)
   H2O [endoplasmic reticulum membrane] + trans-octadec-2-enoyl-CoA [endoplasmic reticulum membrane] + 1.382e-10 prot_W0T8S9 [cytoplasm] => 3-hydroxyoctadecanoyl-CoA [endoplasmic reticulum membrane]
   Genes: PHS1 [W0T8S9_KLUMD]

52. B-hydroxyacyl-CoA dehydratase (trans-hexadec-2-enoyl-CoA) (reversible) (No1) (r_2169_REVNo1)
   H2O [endoplasmic reticulum membrane] + trans-hexadec-2-enoyl-CoA [endoplasmic reticulum membrane] + 1.382e-10 prot_W0T8S9 [cytoplasm] => (S)-3-hydroxypalmitoyl-CoA [endoplasmic reticulum membrane]
   Genes: PHS1 [W0T8S9_KLUMD]